Glycolysis in Thermococcus piezophilus

Class: Carbohydrate degradation. Proteins placed by automatic annotation (unreviewed entries).

Sub-pathway: D-glyceraldehyde 3-phosphate and glycerone phosphate from D-glucose
Step 2 of 4: glucose-6-phosphate isomerase (EC 5.3.1.9). Genes: A7C91_07110 (A0A172WI37)
  alpha-D-glucose 6-phosphate = beta-D-fructose 6-phosphate [RHEA:11816]

Sub-pathway: D-glyceraldehyde 3-phosphate from glycerone phosphate
Step 1 of 1: triose-phosphate isomerase (EC 5.3.1.1). Genes: tpiA (A7C91_03950, A0A172WGC1)
  D-glyceraldehyde 3-phosphate = dihydroxyacetone phosphate [RHEA:18585]

Sub-pathway: pyruvate from D-glyceraldehyde 3-phosphate
Step 1 of 5: glyceraldehyde-3-phosphate dehydrogenase (phosphorylating) (EC 1.2.1.12); glyceraldehyde-3-phosphate dehydrogenase (NAD(P)(+)) (phosphorylating) (EC 1.2.1.59). Genes: gap (A7C91_09215, A0A172WIN5)
  D-glyceraldehyde 3-phosphate + phosphate + NAD(+) = (2R)-3-phospho-glyceroyl phosphate + NADH + H(+) [RHEA:10300]
  D-glyceraldehyde 3-phosphate + phosphate + NADP(+) = (2R)-3-phospho-glyceroyl phosphate + NADPH + H(+) [RHEA:10296]
Step 2 of 5: phosphoglycerate kinase (EC 2.7.2.3). Genes: pgk (A7C91_00540, A0A172WEL8)
  (2R)-3-phosphoglycerate + ATP = (2R)-3-phospho-glyceroyl phosphate + ADP [RHEA:14801]
Step 3 of 5: phosphoglycerate mutase (2,3-diphosphoglycerate-dependent) (EC 5.4.2.11); phosphoglycerate mutase (2,3-diphosphoglycerate-independent) (EC 5.4.2.12). Genes: apgM (A7C91_08225, A0A172WI54)
  (2R)-2-phosphoglycerate = (2R)-3-phosphoglycerate [RHEA:15901]
Step 4 of 5: phosphopyruvate hydratase (EC 4.2.1.11). Genes: eno (A7C91_04095, A0A172WG70)
  (2R)-2-phosphoglycerate = phosphoenolpyruvate + H2O [RHEA:10164]
Step 5 of 5: pyruvate kinase (EC 2.7.1.40). Genes: A7C91_10110 (A0A172WJ84)
  pyruvate + ATP = phosphoenolpyruvate + ADP + H(+) [RHEA:18157]

Not placed at a step:
Other members. Genes: A7C91_06495 (A0A172WHE1)
